Miscellaneous in Ailuropoda melanoleuca
Subsystem of 9646 (GEMsforTrophicLevels), a genome-scale metabolic model of Ailuropoda melanoleuca. It holds 98 reactions and 81 genes.

1. HMR_5407, EC 4.2.1.1
   CO2 + H2O <-> carbonate  (extracellular)
   Genes: CA14 or CA12 or CA13 or CA1 or CA3 or CA2 or CA6 or CA8 or CA4 or CA9 or NAE1 or CA7 or CA5B or CA5A or ENSAMEG00000026020
   Evidence: PMID 10938543, 11493685, 12713833, 12747791, 14640555, 17259996, 17504134, 17826101, 7011879, 7672338

2. HMR 5409
   carbonate -> H+ + HCO3-  (extracellular)

3. HMR_3955, EC 4.2.1.1
   CO2 + H2O -> H+ + HCO3-  (cytosol)
   Genes: CA14 or CA12 or CA13 or CA1 or CA3 or CA2 or CA6 or CA8 or CA4 or CA9 or NAE1 or CA7 or CA5B or CA5A or ENSAMEG00000026020

4. HMR_8749
   H+ + HCO3- <-> carbonate  (cytosol)

5. HMR_5406, EC 4.2.1.1
   CO2 + H2O <-> carbonate  (cytosol)
   Genes: CA14 or CA12 or CA13 or CA1 or CA3 or CA2 or CA6 or CA8 or CA4 or CA9 or NAE1 or CA7 or CA5B or CA5A or ENSAMEG00000026020
   Evidence: PMID 10938543, 11493685, 12713833, 12747791, 14640555, 17259996, 17504134, 17826101, 7011879, 7672338

6. HMR_3984, EC 1.11.1.6
   2 H2O2 -> 2 H2O + O2  (peroxisome)
   Genes: CAT or ABTB2
   Evidence: PMID 12054464, 1657986

7. HMR_4201, EC 1.11.1.6, 1.11.1.7
   H2O2 + methanol -> formaldehyde + 2 H2O  (cytosol)
   Genes: CAT or LPO or EPX or PXDN or PXDNL or ENSAMEG00000024312 or ENSAMEG00000030708 or ENSAMEG00000030812
   Evidence: PMID 12054464

8. HMR_4202, EC 1.1.1.244
   methanol + NAD+ -> formaldehyde + H+ + NADH  (cytosol)
   Genes: LOC100479522 or ADHFE1 or ADH5 or PTGR3 or ADH4

9. HMR_5127
   NH4+ <-> H+ + NH3  (cytosol)

10. HMR_5128
   NH4+ <-> H+ + NH3  (extracellular)

11. HMR_5363, EC 3.6.1.25
   H2O + triphosphate -> H+ + Pi + PPi  (cytosol)
   Evidence: PMID 11278456

12. HMR_7794
   H2O + PPi -> H+ + 2 Pi  (nucleus)
   Genes: PRUNE1 or PPA2 or LHPP or PPA1

13. HMR_8617
   H2O + triphosphate -> H+ + Pi + PPi  (mitochondria)

14. HMR_8750
   H+ + HCO3- <-> carbonate  (mitochondria)

15. HMR_8751, EC 4.2.1.1
   CO2 + H2O <-> carbonate  (mitochondria)
   Genes: CA5B or CA5A or ENSAMEG00000026020

16. HMR_8752, EC 1.11.1.7, 1.11.1.8, 1.11.2.2
   H2O2 + methanol -> formaldehyde + 2 H2O  (lysosome)
   Genes: MPO or LPO or EPX or TPO or ENSAMEG00000024312 or ENSAMEG00000030708 or ENSAMEG00000030812

17. HMR_7741, EC 1.18.1.2
   H+ + NADP+ + 2 reduced ferredoxin <-> NADPH + 2 oxidized ferredoxin  (mitochondria)
   Genes: FDXR

18. Thioredoxin (Ubiquinone 10) Reductase (NADPH), EC 1.8.1.9
   H+ + NADPH + ubiquinone -> NADP+ + ubiquinol  (cytosol)
   Genes: TXNRD1
   Evidence: PMID 12435734, 8577704, 8999974

19. Thioredoxin (Ubiquinone 10) Reductase (NADH), EC 1.8.1.9
   H+ + NADH + ubiquinone -> NAD+ + ubiquinol  (cytosol)
   Genes: TXNRD1
   Evidence: PMID 12435734, 8577704, 8999974

20. Steroyl Coenzyme A, Hydrogen-Donor:Oxygen Oxidoreductase Polyunsaturated Fatty Acid Biosynthesis, EC 1.14.19.1
   2 ferrocytochrome B5 + 2 H+ + O2 + palmitoyl-CoA -> 2 ferricytochrome B5 + 2 H2O + palmitoleoyl-CoA  (cytosol)
   Genes: SCD5 or SCD
   Evidence: PMID 15907797, 17530838, 18286258

21. Steroyl Coenzyme A, Hydrogen-Donor:Oxygen Oxidoreductase Polyunsaturated Fatty Acid Biosynthesis, EC 1.14.19.1
   2 ferrocytochrome B5 + 2 H+ + O2 + stearoyl-CoA -> 2 ferricytochrome B5 + 2 H2O + oleoyl-CoA  (cytosol)
   Genes: SCD5 or SCD
   Evidence: PMID 15907797, 17530838, 18286258

22. 2-Amino-4-Hydroxy-6- (Erythro-1, 2, 3-Trihydroxypropyl) Dihydropteridine Triphosphate Phosphohydrolase (Alkaline Optimum), EC 3.1.3.1
   3 H2O + 6-[(1S,2R)-1,2-dihydroxy-3-triphosphooxypropyl]-7,8-dihydropterin <-> dihydroneopterin + 2 H+ + 3 Pi  (extracellular)
   Genes: ALPL
   Evidence: PMID 1730777

23. 3, 4-Dihydroxymandelaldehyde:NAD+ Oxidoreductase Tyrosine Metabolism, EC 1.2.1.5
   H2O + NAD+ + 3,4-dihydroxymandelaldehyde <-> 2 H+ + NADH + 3,4-dihydroxymandelate  (mitochondria)
   Genes: ALDH3B1 or ALDH3A1 or ALDH1A3 or ALDH3B2
   Evidence: PMID 10424772, 11958479, 3466164

24. 3, 4-Dihydroxymandelaldehyde:NADP+ Oxidoreductase Tyrosine Metabolism, EC 1.2.1.5
   H2O + NADP+ + 3,4-dihydroxymandelaldehyde -> 2 H+ + NADPH + 3,4-dihydroxymandelate  (mitochondria)
   Genes: ALDH3B1 or ALDH3A1 or ALDH1A3 or ALDH3B2
   Evidence: PMID 11790142, 12604221

25. 3-Methoxy-4-Hydroxyphenylacetaldehyde:NAD+ Oxidoreductase Tyrosine Metabolism, EC 1.2.1.5
   H2O + NAD+ + 3-methoxy-4-hydroxyphenylacetaldehyde <-> 2 H+ + NADH + homovanillate  (mitochondria)
   Genes: ALDH3B1 or ALDH3A1 or ALDH1A3 or ALDH3B2
   Evidence: PMID 17379813, 18621017

26. 3-Methoxy-4-Hydroxyphenylacetaldehyde:NADP+ Oxidoreductase Tyrosine Metabolism, EC 1.2.1.5
   H2O + NADP+ + 3-methoxy-4-hydroxyphenylacetaldehyde -> 2 H+ + NADPH + homovanillate  (mitochondria)
   Genes: ALDH3B1 or ALDH3A1 or ALDH1A3 or ALDH3B2
   Evidence: PMID 1898068

27. 3-Methoxy-4-Hydroxyphenylglycolaldehyde:NAD+ Oxidoreductase Tyrosine Metabolism, EC 1.2.1.5
   H2O + NAD+ + 3-methoxy-4-hydroxyphenylglycolaldehyde <-> 2 H+ + NADH + vanillylmandelate  (mitochondria)
   Genes: ALDH3B1 or ALDH3A1 or ALDH1A3 or ALDH3B2
   Evidence: PMID 17379813, 18621017

28. 3-Methoxy-4-Hydroxyphenylglycolaldehyde:NADP+ Oxidoreductase Tyrosine Metabolism, EC 1.2.1.5
   H2O + NADP+ + 3-methoxy-4-hydroxyphenylglycolaldehyde -> 2 H+ + NADPH + vanillylmandelate  (mitochondria)
   Genes: ALDH3B1 or ALDH3A1 or ALDH1A3 or ALDH3B2
   Evidence: PMID 17379813, 18621017

29. Uroporphyrinogen I Carboxy-Lyase, EC 4.1.1.37
   4 H+ + uroporphyrinogen I <-> 4 CO2 + coproporphyrinogen I  (extracellular)
   Genes: UROD
   Evidence: PMID 17360334

30. Sterol O-Acyltransferase, EC 2.3.1.26
   cholesterol + (2E)-hexadecenoyl-CoA -> cholesterol-ester-palmn + CoA  (endoplasmic reticulum)
   Genes: SOAT2 or SOAT1
   Evidence: PMID 2760547, 7822296, 9242919

31. Glycerol-3-Phosphate 1-O-Acyltransferase, EC 2.3.1.15
   sn-glycerol-3-phosphate + (2E)-hexadecenoyl-CoA -> 1-acylglycerol-3P-palmn + CoA  (cytosol)
   Genes: GPAT4 or GPAT3
   Evidence: PMID 12573444, 17170135, 17389595

32. D-Galactosyl-N-Acetyl-D-Galactosaminyl- (N-Acetylneuraminyl)-D- Galactosyl-D-Glucosylceramide Galactohydrolase, EC 3.2.1.23
   H2O + GM1 -> galactose + GM2  (extracellular)
   Genes: GLB1
   Evidence: PMID 12133002, 4475632, 5810070

33. Acyl-CoA Oxidase, EC 1.3.3.6
   butyryl-CoA + ubiquinone -> crotonyl-CoA + ubiquinol  (mitochondria)
   Genes: ACOX1 or ACOX3
   Evidence: PMID 17603022, 1774065, 3597357, 6240978, 7876265

34. Long-Chain-Acyl Coenzyme A Dehydrogenase, EC 2.3.1.86
   gamma-linolenoyl-CoA + 4 H+ + 2 malonyl-CoA + 2 NADPH + 2 O2 -> 4 CO2 + 2 CoA + dihomo-gamma-linolenoyl-CoA + 2 H2O + 2 NADP+  (endoplasmic reticulum)

35. Dihydrolipoyl Dehydrogenase, EC 1.8.1.4
   H+ + H2O2 + thiocyanate <-> H2O + hypothiocyanite  (extracellular)
   Genes: LPO
   Evidence: PMID 11013238, 9665099

36. Dihydrolipoyl Dehydrogenase, EC 1.8.1.4
   H+ + H2O2 + thiocyanate <-> H2O + hypothiocyanite  (lysosome)
   Genes: MPO or ENSAMEG00000024312 or ENSAMEG00000030708 or ENSAMEG00000030812
   Evidence: PMID 11013238, 9665099

37. Dihydrolipoyl Dehydrogenase, EC 1.8.1.4
   H+ + H2O2 + thiocyanate <-> H2O + hypothiocyanite  (mitochondria)
   Genes: BCKDHA or BCKDHB or DLD
   Evidence: PMID 11013238, 9665099

38. Dihydrolipoyl Dehydrogenase, EC 1.8.1.4
   H+ + H2O2 + thiocyanate <-> H2O + hypothiocyanite  (nucleus)
   Genes: MPO
   Evidence: PMID 11013238, 9665099

39. RE0936
   H2O + beta-casomorphin <-> isoleucine + beta-casomorphin (1-6)  (extracellular)
   Genes: ACE2
   Evidence: PMID 10969042, 11815627

40. RE0937, EC 3.1.6.2
   H2O + neocasomorphin <-> isoleucine + neocasomorphin (1-5)  (extracellular)
   Genes: ACE2
   Evidence: PMID 10969042, 11815627

41. RE0938
   H2O + apelin-13 <-> phenylalanine + apelin-(1-12)  (extracellular)
   Genes: ACE2
   Evidence: PMID 10969042, 11384769, 11815627

42. Chymase, EC 3.4.21.39
   2 H2O + kinetensin <-> leucine + phenylalanine + kinetensin 1-7  (extracellular)
   Genes: ENSAMEG00000015898
   Evidence: PMID 1800960

43. Carboxypeptidase A, EC 3.4.17.1
   H2O + kinetensin <-> leucine + kinetensin 1-8  (extracellular)
   Genes: CPA5 or ENSAMEG00000028211 or ENSAMEG00000029597
   Evidence: PMID 1800960

44. Carboxypeptidase A, EC 3.4.17.1
   H2O + neuromedin N <-> leucine + neuromedin N(1-4)  (extracellular)
   Genes: CPA5 or ENSAMEG00000028211 or ENSAMEG00000029597
   Evidence: PMID 1309362

45. Peroxidase, EC 1.11.1.7
   3 H2O2 + 2 Cyanosulfurous Acid Anion -> 6 H+ + 2 H2O + 2 sulfite + 2 Cyanate  (cytosol)
   Genes: TPO or ENSAMEG00000024312 or ENSAMEG00000030708 or ENSAMEG00000030812
   Evidence: PMID 11013238

46. Peroxidase, EC 1.11.1.7
   3 H2O2 + 2 Cyanosulfurous Acid Anion -> 6 H+ + 2 H2O + 2 sulfite + 2 Cyanate  (extracellular)
   Genes: LPO
   Evidence: PMID 11013238

47. Peroxidase, EC 1.11.1.7
   3 H2O2 + 2 Cyanosulfurous Acid Anion -> 6 H+ + 2 H2O + 2 sulfite + 2 Cyanate  (lysosome)
   Genes: MPO or ENSAMEG00000024312 or ENSAMEG00000030708 or ENSAMEG00000030812
   Evidence: PMID 11013238

48. Peroxidase, EC 1.11.1.7
   3 H2O2 + 2 Cyanosulfurous Acid Anion -> 6 H+ + 2 H2O + 2 sulfite + 2 Cyanate  (nucleus)
   Genes: MPO
   Evidence: PMID 11013238

49. Neurolysin, EC 3.4.24.16
   H2O + neurotensin <-> neurotensin 1-10 + neurotensin 11-13  (mitochondria)
   Genes: NLN
   Evidence: PMID 11284698, 8869556, 9257187

50. Thimet Oligopeptidase, EC 3.4.24.15
   2 H2O + Dynorphin B <-> dynorphin A-(1-5) + Dynorphin B (10-13) + Dynorphin B (6-9)  (cytosol)
   Evidence: PMID 11284698, 8373360

51. 2',3'-Cyclic-Nucleotide 3'-Phosphodiesterase, EC 3.1.4.37
   H2O + 2,3-cyclic-UMP <-> H+ + 3-UMP  (extracellular)
   Genes: CNP
   Evidence: PMID 12225906

52. Steroid 21-Monooxygenase, EC 1.14.99.10
   H+ + NADH + O2 + allopregnanolone -> H2O + NAD+ + 21-hydroxyallopregnanolone  (endoplasmic reticulum)
   Genes: CYP21A2
   Evidence: PMID 12376740

53. RE2221
   H+ + NADH + O2 + 8-Dehydrocholesterol -> H2O + NAD+ + 27Alpha-Hydroxy-8-Dehydrocholesterol  (cytosol)
   Evidence: PMID 11254748, 12581873

54. RE2221
   H+ + NADH + O2 + 8-Dehydrocholesterol -> H2O + NAD+ + 27Alpha-Hydroxy-8-Dehydrocholesterol  (mitochondria)
   Genes: CYP27A1
   Evidence: PMID 11254748, 12581873

55. Tripeptidyl-Peptidase I, EC 3.4.14.9
   H2O + neuromedin B <-> neuromedin B(1-3) + neuromedin B(4-10)  (lysosome)
   Genes: TPP1
   Evidence: PMID 12038963

56. Glucuronosyltransferase, EC 2.4.1.17
   UDP-glucuronate + 3-carboxy-alpha-chromanol -> UDP + alpha-CEHC-glucuronide  (endoplasmic reticulum)
   Genes: LOC100481084
   Evidence: PMID 10191290

57. Glucuronosyltransferase, EC 2.4.1.17
   UDP-glucuronate + gamma-carboxyethyl-hydroxychroman -> UDP + gamma-CEHC-glucuronide  (endoplasmic reticulum)
   Genes: LOC100481084
   Evidence: PMID 10191290

58. RE2444, EC 2.5.1.18
   H2O + 5-Ht-Moduline <-> L-Leucyl-L-Serine + L-Alanyl-L-Leucine  (cytosol)
   Evidence: PMID 10440096

59. Peptidyl-Dipeptidase A, EC 3.4.15.1
   H2O + N-acetyl-seryl-aspartyl-lysyl-proline <-> N-acetyl-seryl-aspartate + lysyl-proline  (extracellular)
   Genes: LOC100464084 or ACE2
   Evidence: PMID 11244003

60. Quinine 3-Monooxygenase, EC 1.14.13.67
   H+ + NADPH + O2 + Diazepam -> formaldehyde + H2O + NADP+ + Nordazepam  (cytosol)
   Evidence: PMID 9586962

61. Quinine 3-Monooxygenase, EC 1.14.13.67
   H+ + NADPH + O2 + Diazepam -> H2O + NADP+ + formaldehyde + Nordazepam  (endoplasmic reticulum)
   Genes: ENSAMEG00000004376 or ENSAMEG00000026870
   Evidence: PMID 9586962

62. Peroxidase, EC 1.11.1.7
   chloride + H+ + H2O2 <-> H2O + hypochlorite  (extracellular)
   Genes: LPO
   Evidence: PMID 10753880

63. Peroxidase, EC 1.11.1.7
   H+ + nitrite + hypochlorite <-> H2O + nitryl-chloride  (extracellular)
   Genes: LPO
   Evidence: PMID 9450756

64. Peroxidase, EC 1.11.1.7
   H+ + H2O2 + chloride <-> H2O + hypochlorite  (lysosome)
   Genes: MPO or ENSAMEG00000024312 or ENSAMEG00000030708 or ENSAMEG00000030812
   Evidence: PMID 10753880

65. Peroxidase, EC 1.11.1.7
   H+ + hypochlorite + nitrite <-> H2O + nitryl-chloride  (lysosome)
   Genes: MPO or ENSAMEG00000024312 or ENSAMEG00000030708 or ENSAMEG00000030812
   Evidence: PMID 9450756

66. Peroxidase, EC 1.11.1.7
   H+ + H2O2 + chloride <-> H2O + hypochlorite  (nucleus)
   Genes: MPO
   Evidence: PMID 10753880

67. Peroxidase, EC 1.11.1.7
   H+ + hypochlorite + nitrite <-> H2O + nitryl-chloride  (nucleus)
   Genes: MPO
   Evidence: PMID 9450756

68. Beta-Glucuronidase, EC 3.2.1.31
   H2O + gamma-CEHC-glucuronide <-> H+ + glucuronate + gamma-carboxyethyl-hydroxychroman  (extracellular)
   Genes: KL
   Evidence: PMID 10191290

69. Beta-Glucuronidase, EC 3.2.1.31
   H2O + alpha-CEHC-glucuronide <-> H+ + glucuronate + 3-carboxy-alpha-chromanol  (extracellular)
   Genes: KL
   Evidence: PMID 10191290, 10690708, 11087858, 11818531

70. Beta-Glucuronidase, EC 3.2.1.31
   H2O + gamma-CEHC-glucuronide <-> glucuronate + H+ + gamma-carboxyethyl-hydroxychroman  (lysosome)
   Genes: GUSB
   Evidence: PMID 10191290

71. Beta-Glucuronidase, EC 3.2.1.31
   H2O + alpha-CEHC-glucuronide <-> glucuronate + H+ + 3-carboxy-alpha-chromanol  (lysosome)
   Genes: GUSB
   Evidence: PMID 10191290, 10690708, 11087858, 11818531

72. Glucuronosyltransferase, EC 2.4.1.17
   UDP-glucuronate + 2-Hydroxyamino-3,8-Dimethylimidazo[4,5-F]Quinoxaline -> H+ + UDP + 2-Hydroxyamino-Meiqx-N2-(Beta-1-Glucosiduronyl)-2-Hydroxyamino-3,8-Dimethylimidazo[4,5-F]Quinoxaline  (endoplasmic reticulum)
   Genes: LOC100481084
   Evidence: PMID 10537291

73. RE2852C
   3 DHA + 5 H+ + 5 O2- -> 3 10-peroxy-docosahexaenoate + 4 H2O  (cytosol)
   Evidence: PMID 10694406

74. RE3515, EC 1.14.13.30
   3-(Methylthio)Propionate <-> Methanethiol + Acrylate  (cytosol)
   Evidence: PMID 479166

75. P-Cresol Sulfate Formation from P-Cresol
   PAPS + P-Cresol -> PAP + P-Cresol Sulfate  (cytosol)
   Genes: ENSAMEG00000005716 or ENSAMEG00000005725 or ENSAMEG00000030998
   Evidence: PMID 19667173, 22306194

76. Indoxyl Formation from Indole
   H2O + NADP+ + Indole -> 2 H+ + NADPH + Indoxyl  (cytosol)
   Genes: CYP2E1
   Evidence: PMID 11808865, 12064372, 21343587

77. Indoxyl Sulfate Formation from Indoxyl
   PAPS + Indoxyl -> PAP + Indoxyl Sulfate  (cytosol)
   Genes: ENSAMEG00000005716 or ENSAMEG00000005725 or ENSAMEG00000030998
   Evidence: PMID 11808865, 12064372, 21343587

78. Band Membrane Protein-Methyltransferase
   SAM + Band Membrane Protein (Universal, Erythrocyte --> 2.1,3,4.1) <-> H+ + SAH + Band Membrane Protein (Methylated, Universal, Erythrocyte -> 2.1,3,4.1)  (cytosol)
   Evidence: PMID 21749716

79. Oxaloacetate Decarboxylase, EC 1.1.1.38, 1.1.1.40, 4.1.1.3
   H+ + OAA -> CO2 + pyruvate  (cytosol)

80. Transport of De-Fuc Form of Pa6, Lysosomal
   de-Fuc form of PA6 (wo peptide linkage) [cytosol] <-> de-Fuc form of PA6 (wo peptide linkage) [lysosome]

81. HMR_10070
   oxidized dithiothreitol + 3-hydroxy-2-methyl-3-phytyl-2,3-dihydronaphthoquinone -> dithiothreitol + 2,3-epoxy-2,3-dihydro-2-methyl-3-phytyl-1,4-naphthoquinone  (cytosol)

82. 2-Deoxyuridine 5-Diphosphate:Oxidized-Thioredoxin 2-Oxidoreductase, EC 1.17.4.1
   dADP + H2O + oxidized thioredoxin -> ADP + thioredoxin  (mitochondria)
   Genes: (RRM1 and TXN2 and RRM2 and RRM2B) or ((ENSAMEG00000024346 or TXN) and RRM1 and RRM2 and RRM2B)
   Evidence: PMID 5553404, 5671058

83. NADPH:Oxidized-Thioredoxin Oxidoreductase, EC 1.8.1.9
   NADP+ + thioredoxin -> H+ + NADPH + oxidized thioredoxin  (mitochondria)
   Genes: TXNRD1
   Evidence: PMID 5553404, 5671058

84. 2-Deoxyuridine 5-Diphosphate:Oxidized-Thioredoxin 2-Oxidoreductase, EC 1.17.4.1
   dGDP + H2O + oxidized thioredoxin -> GDP + thioredoxin  (mitochondria)
   Genes: (RRM1 and TXN2 and RRM2 and RRM2B) or ((ENSAMEG00000024346 or TXN) and RRM1 and RRM2 and RRM2B)
   Evidence: PMID 5553404, 5671058

Boundary reactions, extracellular, both ways: PI pool; 12(S)-HHT; 5-S-glutathionyl-L-dopa; 5-S-Cysteinylglycine Dopa; 5-S-cysteinyldopa; Galactosyl Glucosyl Ceramide; GA1; GM1alpha; GM2alpha; Ganglioside Gm1; GM1b; GD1b; GT1b; NADH.

Genes: CA14, CA12, CA13, CA1, CA3, CA2, CA6, CA8, CA4, CA9, NAE1, CA7, CA5B, CA5A, ENSAMEG00000026020, CAT, ABTB2, LPO, EPX, PXDN, PXDNL, ENSAMEG00000024312, ENSAMEG00000030708, ENSAMEG00000030812, LOC100479522, ADHFE1, ADH5, PTGR3, ADH4, PRUNE1, PPA2, LHPP, PPA1, MPO, TPO, FDXR, TXNRD1, SCD5, SCD, ALPL, ALDH3B1, ALDH3A1, ALDH1A3, ALDH3B2, UROD, SOAT2, SOAT1, GPAT4, GPAT3, GLB1, RRM1, TXN2, RRM2, RRM2B, ENSAMEG00000024346, TXN, ACOX1, ACOX3, BCKDHA, BCKDHB, DLD, ACE2, NLN, CNP, CYP21A2, CYP27A1, ENSAMEG00000015898, CPA5, ENSAMEG00000028211, ENSAMEG00000029597, TPP1, LOC100481084, LOC100464084, ENSAMEG00000004376, ENSAMEG00000026870, KL, GUSB, ENSAMEG00000005716, ENSAMEG00000005725, ENSAMEG00000030998, CYP2E1